Carbohydrate-active enzymes of one genome, by CAZy family (locus or protein name [GenBank protein]).
Glycoside Hydrolases (GH) in 27 proteins; GlycosylTransferases (GT) in 46 proteins; Polysaccharide Lyases (PL) in 1 proteins; Carbohydrate Esterases (CE) in 12 proteins; Auxiliary Activitys (AA) in 2 proteins; Carbohydrate-Binding Modules (CBM) in 15 proteins

GH1 (1): J8Y17_04870 (AscB) [QUW32589.1]
GH4 (1): J8Y17_25705 (CelF) [QUW31500.1]
GH13 (5): J8Y17_02240 [QUW32123.1]; J8Y17_05850 [QUW32767.1]; J8Y17_03315 (TreC) [QUW32310.1]; J8Y17_17145 (AmyS) [QUW29894.1]; J8Y17_19945 (MalL) [QUW30430.1]
GH18 (1): J8Y17_18235 [QUW30100.1]
GH18+CBM2 (1): J8Y17_02315 [QUW32138.1]
GH18+CE4+GT2 (1): J8Y17_16795 [QUW34319.1]
GH23 (1): J8Y17_08330 [QUW33239.1]
GH25 (3): J8Y17_27585 [QUW34529.1]; J8Y17_16880 [QUW29845.1]; J8Y17_13800 [QUW29280.1]
GH73 (2): J8Y17_02385 [QUW32152.1]; J8Y17_27180 [QUW34441.1]
GH113 (1): J8Y17_15970 [QUW29677.1]
GH126 (1): J8Y17_25775 [QUW31514.1]
GH170 (3): J8Y17_04150 [QUW32452.1]; J8Y17_04180 [QUW32458.1]; J8Y17_04325 [QUW32486.1]
GHnc (1): J8Y17_09545 [QUW33465.1]
GT1 (2): J8Y17_13025 [QUW34097.1]; J8Y17_13755 [QUW29273.1]
GT2 (9): J8Y17_06105 [QUW32817.1]; J8Y17_11370 [QUW33797.1]; J8Y17_07960 [QUW33168.1]; J8Y17_06085 [QUW32813.1]; J8Y17_26780 [QUW31710.1]; J8Y17_25850 [QUW31529.1]; J8Y17_26020 [QUW31562.1]; J8Y17_24435 [QUW31267.1]; J8Y17_16810 [QUW29831.1]
GT2+GT2 (6): J8Y17_02645 [QUW34219.1]; J8Y17_14840 [QUW34300.1]; J8Y17_02630 [QUW32198.1]; J8Y17_14830 [QUW29477.1]; J8Y17_17300 [QUW29921.1]; J8Y17_14845 [QUW29479.1]
GT4 (7): J8Y17_07675 (BshA) [QUW33116.1]; J8Y17_07965 [QUW33169.1]; J8Y17_24405 [QUW31262.1]; J8Y17_23585 [QUW31130.1]; J8Y17_26745 [QUW31703.1]; J8Y17_26030 [QUW31564.1]; J8Y17_26035 [QUW31565.1]
GT5 (1): J8Y17_24115 (GlgA) [QUW34359.1]
GT26 (2): J8Y17_26740 [QUW31702.1]; J8Y17_14095 [QUW29338.1]
GT28 (3): J8Y17_19415 (MurG) [QUW34330.1]; J8Y17_02660 [QUW32203.1]; J8Y17_21130 (MurG) [QUW30657.1]
GT35 (1): J8Y17_24110 (GlgP) [QUW31230.1]
GT51 (6): J8Y17_07275 [QUW33039.1]; J8Y17_02905 [QUW32233.1]; J8Y17_11660 [QUW33850.1]; J8Y17_05470 [QUW32695.1]; J8Y17_07745 [QUW33130.1]; J8Y17_26515 [QUW31657.1]
GT102 (1): J8Y17_11375 [QUW33798.1]
GT119 (5): J8Y17_19420 (SpovE) [QUW30331.1]; J8Y17_19605 (FtsW) [QUW30363.1]; J8Y17_20660 [QUW30569.1]; J8Y17_06080 [QUW32812.1]; J8Y17_05275 [QUW32658.1]
GT121 (1): J8Y17_07955 [QUW33167.1]
GTnc (1): J8Y17_17275 (fragment) [QUW34323.1]
PLnc (1): J8Y17_26015 (fragment) [QUW31561.1]
CE4 (9): J8Y17_08885 [QUW33345.1]; J8Y17_09570 [QUW33470.1]; J8Y17_02535 (PdaA) [QUW32179.1]; J8Y17_09505 [QUW33459.1]; J8Y17_17745 (PdaB) [QUW30006.1]; J8Y17_14450 [QUW29403.1]; J8Y17_25680 [QUW31495.1]; J8Y17_00870 (PdaB) [QUW31903.1]; J8Y17_18885 [QUW30227.1]
CE9 (1): J8Y17_20150 (NagA) [QUW34337.1]
CE14 (1): J8Y17_07670 (Bshb1) [QUW33115.1]
AA10 (1): J8Y17_13895 [QUW29299.1]
AA10+CBM5 (1): J8Y17_13750 [QUW29272.1]
CBM34+GH13 (1): J8Y17_19940 [QUW30429.1]
CBM41+CBM48+GH13 (1): J8Y17_13440 (PulA) [QUW34174.1]
CBM48+GH13 (1): J8Y17_24130 (GlgB) [QUW31233.1]
CBM50 (4): J8Y17_07430 [QUW33069.1]; J8Y17_07395 [QUW33062.1]; J8Y17_21995 (ExsA) [QUW30825.1]; J8Y17_22155 (SpoviD) [QUW30857.1]
CBM50+CBM50 (1): J8Y17_18415 [QUW30136.1]
CBM50+CBM50+GH18 (1): J8Y17_17695 [QUW29997.1]
CBM68+CBM48+GH13 (1): J8Y17_23300 (PulA) [QUW34354.1]
CBM92 (1): J8Y17_12500 [QUW34002.1]

Together, these records describe Bacillus cereus BC07.